# Awat2
Organism: Mus musculus (translated from human by orthology)
Modification: phosphorylation
Evidence: text mining, prediction, high-throughput screens or automatic expansion of pathway diagrams; not curated as such by hand; the effect may be indirect
Protein name: Acyl-CoA wax alcohol acyltransferase 2

Proteins and sites reported downstream:
- Nos3: Ser1176 [REACH; PMID 28055105]